# Plant reproduction > flowering > flowering modulation > FRI-C transcription effector complex > FLC-binding component SUF4

Organism: Physcomitrium patens
Source: MapMan bin assignment (MapMan store resource 542)

Genes assigned to this bin (2):
- pp3c22_1400v3.1
- pp3c19_17160v3.1

Identifier: 28.1.3.4.2
Parent bin: Plant reproduction > flowering > flowering modulation > FRI-C transcription effector complex
